C5-Branched dibasic acid metabolism - Gottfriedia acidiceleris
KEGG pathway gaj00660
Organism: Gottfriedia acidiceleris (Prokaryotes > Bacteria > Bacilli > Gottfriedia)
Genes are placed on KEGG's reference pathway by orthology. The organism may not use every step.
Class: Metabolism > Carbohydrate metabolism

## Isoleucine biosynthesis, pyruvate => 2-oxobutanoate (module M00535, partly present)
1. Pyruvate => (R)-2-Methylmalate. Reaction R07399. No gene is listed for this step.
2. (R)-2-Methylmalate <=> 2-Methylmaleate. (R)-2-Methylmalate <=> 2-Methylmaleate + H2O (R03896, EC 4.2.1.35). Catalysed by 3-isopropylmalate/(R)-2-methylmalate dehydratase large subunit: leuC (MY490_12380); 3-isopropylmalate/(R)-2-methylmalate dehydratase small subunit: leuD (MY490_12375).
3. 2-Methylmaleate <=> D-erythro-3-Methylmalate. 2-Methylmaleate + H2O <=> D-erythro-3-Methylmalate (R03898, EC 4.2.1.35). Catalysed by 3-isopropylmalate/(R)-2-methylmalate dehydratase large subunit: leuC; 3-isopropylmalate/(R)-2-methylmalate dehydratase small subunit: leuD.
4. D-erythro-3-Methylmalate <=> 2-Oxobutanoate. 2-Oxobutanoate + CO2 + NADH + H+ <=> D-erythro-3-Methylmalate + NAD+ (R00994, EC 1.1.1.85). Catalysed by 3-isopropylmalate dehydrogenase: leuB (MY490_12385).

## Further reactions
- Pyruvate => (S)-2-Acetolactate. (S)-2-Acetolactate + CO2 <=> 2 Pyruvate (R00226, EC 2.2.1.6). Catalysed by acetolactate synthase I/II/III large subunit: ilvB (MY490_12405); acetolactate synthase I/III small subunit: ilvN (MY490_12400).
- Itaconate <=> Itaconyl-CoA. ATP + Itaconate + CoA <=> ADP + Orthophosphate + Itaconyl-CoA (R02404, EC 6.2.1.5). Catalysed by succinyl-CoA synthetase alpha subunit: sucD (MY490_14615); succinyl-CoA synthetase beta subunit: sucC (MY490_14620).
